EMBL GEMs Candidimonas nitroreducens SC 089: Phosphate and sulfur
Organism: Candidimonas nitroreducens SC 089
8 reactions and 3 genes.
The model file names no subsystems; reactions are grouped by the subsystem or pathway that their identifiers have in BiGG, VMH, KEGG or MetaCyc, so a group may be only a fragment of its pathway.

1. FMN dependent monooxygenase  ethanesulfonate (FDMO1)
   O2 + Ethanesulfonate + Flavin mononucleotide reduced => Acetaldehyde + FMN + H+ + H2O + Sulfite  (cytosol)
   Genes: WP_088603683.1

2. Sulfite reductase  NADPH2 (SULR_1), EC 1.8.1.2
   4 H+ + 3 NADPH + Sulfite => 3 H2O + Hydrogen sulfide + 3 NADP+  (cytosol)
   Genes: WP_088603414.1 or WP_088603415.1

3. FmnRD dependent monooxygenase  methanesulfonate (FDMO_1)
   Methanesulfonate + O2 + Flavin mononucleotide reduced => Formaldehyde + FMN + H+ + H2O + Sulfite  (cytosol)
   Genes: WP_088603683.1

4. FMN dependent monooxygenase  butanesulfonate (FDMO2_1)
   O2 + Butanesulfonate + Flavin mononucleotide reduced => Butanal + FMN + H+ + H2O + Sulfite  (cytosol)
   Genes: WP_088603683.1

5. FMN dependent monooxygenase  hexanesulfonate (FDMO3_1)
   O2 + Flavin mononucleotide reduced + Hexanesulfonate => FMN + H+ + H2O + Sulfite + Hexanal  (cytosol)
   Genes: WP_088603683.1

6. FMN dependent monooxygenase  taurine (FDMO4_1)
   O2 + Taurine + Flavin mononucleotide reduced => FMN + H+ + H2O + Sulfite + Aminoacetaldehyde  (cytosol)
   Genes: WP_088603683.1

7. FMN dependent monooxygenase  sulfoacetate (FDMO5_1)
   O2 + Flavin mononucleotide reduced + Sulfoacetate => FMN + Glyoxylate + H+ + H2O + Sulfite  (cytosol)
   Genes: WP_088603683.1

8. FMN dependent monooxygenase  isethionate (FDMO6_1)
   O2 + Flavin mononucleotide reduced + Isethionate => FMN + Glycolaldehyde + H+ + H2O + Sulfite  (cytosol)
   Genes: WP_088603683.1